Vancomycin resistance - Slackia heliotrinireducens
KEGG pathway shi01502
Organism: Slackia heliotrinireducens (Prokaryotes > Bacteria > Actinomycetota > Slackia)
The steps and any description are KEGG's general ones. This genome's genes are matched to them by orthology.
Class: Human Diseases > Drug resistance: antimicrobial

Interactions and regulation (reference wiring, genes placed by orthology):
* Key: -> activation, -| inhibition, => induced expression, =| repressed expression, --- binding, -+- dissociation, ..> indirect effect, -/- lost interaction, ... state change.
* Vancomycin is linked to Shel_05740 [vanSC] (relation type not given)
* Shel_05740 [vanSC] -> Shel_05730 [vanRC] (phosphorylation)
* Shel_05730 [vanRC] => Shel_25870 [vanX]; Shel_05720 [vanY]/Shel_18330 [vanY]

Genes:
* Shel_05740: signal transduction histidine kinase [K18350; EC 2.7.13.3]
* Shel_05730: response regulator with CheY-like receiver domain and winged-helix DNA-binding domain [K18349]
* Shel_25870: D-Ala-D-Ala dipeptidase vanX [K08641; EC 3.4.13.22]
* Shel_28460: D-alanine--D-alanine ligase [K01921; EC 6.3.2.4]
* Shel_07700: alanine racemase [K01775; EC 5.1.1.1]
* Shel_08810: UDP-N-acetylmuramoyl-tripeptide--D-alanyl-D-alanine ligase [K01929; EC 6.3.2.10]
* Shel_08820: phospho-N-acetylmuramoyl-pentapeptide-transferase [K01000; EC 2.7.8.13]
* Shel_08850: undecaprenyldiphospho-muramoylpentapeptide beta-N-acetylglucosaminyltransferase [K02563; EC 2.4.1.227]
* Shel_05720: D-alanyl-D-alanine carboxypeptidase [K07260; EC 3.4.17.14]
* Shel_18330: D-alanyl-D-alanine carboxypeptidase [K07260; EC 3.4.17.14]
